One subsystem of AGORA2 Lachnospiraceae nov ERR1022277, a genome-scale metabolic model of Lachnospiraceae nov ERR1022277, version 2.01: 13 reactions.
Reactions are grouped by the subsystem they have in other AGORA2 strains.

1. Chorismate pyruvate lyase, EC 4.1.3.40
   chorismate => 4-hydroxybenzoate + Pyruvate  (cytoplasm)

2. Hydroxybenzoate octaprenyltransferase, EC 2.5.1.39
   4-hydroxybenzoate + all-trans-Octaprenyl diphosphate => 3-Octaprenyl-4-hydroxybenzoate + Diphosphate  (cytoplasm)

3. Octaprenyl-hydroxybenzoate decarboxylase, EC 4.1.1.-
   3-Octaprenyl-4-hydroxybenzoate + H+ => 2-Octaprenylphenol + CO2  (cytoplasm)

4. 2-Octaprenylphenol hydroxylase (anaerobic)
   2-Octaprenylphenol + 2 ATP + 3 H2O + NAD+ => 2-Octaprenyl-6-hydroxyphenol + 2 ADP + 3 H+ + NADH + 2 phosphate  (cytoplasm)

5. 2-octaprenyl-6-hydroxyphenol methylase, EC 2.1.1.222, 2.1.1.64
   2-Octaprenyl-6-hydroxyphenol + S-Adenosyl-L-methionine => 2-Octaprenyl-6-methoxyphenol + S-Adenosyl-L-homocysteine + H+  (cytoplasm)

6. 2-octaprenyl-6-methoxyphenol hydroxylase (anaerobic), EC 1.14.13.-
   2-Octaprenyl-6-methoxyphenol + 2 ATP + 3 H2O + NAD+ => 2-Octaprenyl-6-methoxy-1,4-benzoquinol + 2 ADP + 3 H+ + NADH + 2 phosphate  (cytoplasm)

7. 2-Octaprenyl-6-methoxy-benzoquinol methylase, EC 2.1.1.201
   2-Octaprenyl-6-methoxy-1,4-benzoquinol + S-Adenosyl-L-methionine => 2-Octaprenyl-3-methyl-6-methoxy- 1,4-benzoquinol + S-Adenosyl-L-homocysteine + H+  (cytoplasm)

8. 2-Octaprenyl-3-methyl-6-methoxy-1,4-benzoquinol hydroxylase (anaerobic), EC 1.14.13.-
   2-Octaprenyl-3-methyl-6-methoxy- 1,4-benzoquinol + 2 ATP + 3 H2O + NAD+ => 2-Octaprenyl-3-methyl-5-hydroxy-6-methoxy-1,4-benzoquinol + 2 ADP + 3 H+ + NADH + 2 phosphate  (cytoplasm)

9. 3-Dimethylubiquinonol 3-methyltransferase, EC 2.1.1.64
   2-Octaprenyl-3-methyl-5-hydroxy-6-methoxy-1,4-benzoquinol + S-Adenosyl-L-methionine => S-Adenosyl-L-homocysteine + H+ + Ubiquinol-8  (cytoplasm)

10. S-adenosylmethione:2-demthylmenaquinone methyltransferase (menaquinone 7), reversed, EC 2.1.1.163
   S-Adenosyl-L-homocysteine + H+ + Menaquinone 7 => 2-Demethylmenaquinone 7 + S-Adenosyl-L-methionine  (cytoplasm)

11. 1,4-dihydroxy-2-naphthoate polyprenyltransferase, EC 2.5.1.74
   2-Demethylmenaquinone 7 + CO2 + NADH + Diphosphate => 1,4-Dihydroxy-2-naphthoate + all-trans-Heptaprenyl diphosphate + NAD+  (cytoplasm)

12. 1,4-dihydroxy-2-naphthoate octaprenyltransferase, EC 2.5.1.74
   1,4-Dihydroxy-2-naphthoate + H+ + all-trans-Octaprenyl diphosphate => 2-Demethylmenaquinol 8 + CO2 + Diphosphate  (cytoplasm)

13. S-adenosylmethione:2-demthylmenaquinone methyltransferase (menaquinone 8)
   2-Demethylmenaquinone 8 + S-Adenosyl-L-methionine => S-Adenosyl-L-homocysteine + H+ + Menaquinone 8  (cytoplasm)

Subsystem: Ubiquinone and other terpenoid-quinone biosynthesis